One subsystem of EMBL GEMs Xenophilus azovorans DSM 13620, a genome-scale metabolic model of Xenophilus azovorans DSM 13620: 3 reactions and 4 genes.
The model file names no subsystems; reactions are grouped by the subsystem or pathway that their identifiers have in BiGG, VMH, KEGG or MetaCyc, so a group may be only a fragment of its pathway.

reaction | equation | compartment | EC | gene rule | PMID
Carboxyspermidine dehydrogenase | L-Aspartate 4-semialdehyde + H+ + Nicotinamide adenine dinucleotide phosphate - reduced + Putrescine → H2O + Nicotinamide adenine dinucleotide phosphate + Carboxyspermidine | cytosol | 1.5.1.43 | WP_051953412.1 | -
Carboxynorspermidine decarboxylase | H+ + Carboxyspermidine → CO2 + Spermidine | cytosol | 4.1.1.96 | WP_038208137.1 | -
Ornithine transacetylase | N2-Acetyl-L-ornithine + L-Glutamate ⇌ N-Acetyl-L-glutamate + Ornithine | cytosol | 2.3.1.35 | WP_038209631.1 or WP_038216095.1 | -

Genes: WP_038208137.1, WP_051953412.1, WP_038209631.1, WP_038216095.1

Subsystem: Amino Acid Metabolism